Peptidoglycan biosynthesis in Gossypium harknessii

Class: Cell wall biogenesis. Proteins placed by automatic annotation (unreviewed entries).

Member: UDP-N-acetylmuramate dehydrogenase (EC 1.3.1.98). Genes: Gohar_015702 (A0A7J9G0R6)
  UDP-N-acetyl-alpha-D-muramate + NADP(+) = UDP-N-acetyl-3-O-(1-carboxyvinyl)-alpha-D-glucosamine + NADPH + H(+) [RHEA:12248]
Other members. Genes: Gohar_016379 (A0A7J9G2J7)
